16bestgem Ectocarpus crouaniorum 2c MALE: very long chain fatty acid biosynthesis II
Organism: Ectocarpus crouaniorum
16 reactions and 15 genes.

1. 3-oxo-arachidoyl-CoA synthase (RXN-13294)
   malonyl-CoA + stearoyl-CoA + H+ → 3-oxoicosanoyl-CoA + CO2 + CoA  (cytosol)
   Genes: (E_crouaniorum_2c_M_contig28_8356_1) or (E_crouaniorum_2c_M_contig19_4883_1) or (E_crouaniorum_2c_M_contig19_4795_1) or (E_crouaniorum_2c_M_contig20_5807_1) or (E_crouaniorum_2c_M_contig22_6431_1) or (E_crouaniorum_2c_M_contig51_14606_1) or (E_crouaniorum_2c_M_contig14_2680_1) or (E_crouaniorum_2c_M_contig51_14607_1)

2. 3-oxo-arachidoyl-CoA reductase (RXN-13298)
   3-oxoicosanoyl-CoA + NADPH + H+ → (3R)-3-hydroxy-arachidoyl-CoA + NADP+  (cytosol)
   Genes: (E_crouaniorum_2c_M_contig6_15203_1) or (E_crouaniorum_2c_M_contig1_357_1)

3. (3R)-3-hydroxyacyl-CoA hydro-lyase (RXN-13302)
   (3R)-3-hydroxy-arachidoyl-CoA → trans-arachido-2-enoyl-CoA + H2O  (cytosol)
   Genes: (E_crouaniorum_2c_M_contig4_11849_1) or (E_crouaniorum_2c_M_contig13_2476_1) or (E_crouaniorum_2c_M_contig2_5551_1)

4. trans-arachidon-2-enoyl-CoA reductase (RXN-13306)
   trans-arachido-2-enoyl-CoA + NADPH + H+ → arachidoyl-CoA + NADP+  (cytosol)
   Genes: (E_crouaniorum_2c_M_contig1_413_1) or (E_crouaniorum_2c_M_contig34_10300_1)

5. 3-oxo-behenoyl-CoA synthase (RXN-13295)
   malonyl-CoA + arachidoyl-CoA + H+ → 3-oxobehenoyl-CoA + CO2 + CoA  (cytosol)
   Genes: (E_crouaniorum_2c_M_contig28_8356_1) or (E_crouaniorum_2c_M_contig19_4883_1) or (E_crouaniorum_2c_M_contig19_4795_1) or (E_crouaniorum_2c_M_contig20_5807_1) or (E_crouaniorum_2c_M_contig22_6431_1) or (E_crouaniorum_2c_M_contig51_14606_1) or (E_crouaniorum_2c_M_contig14_2680_1) or (E_crouaniorum_2c_M_contig51_14607_1)

6. 3-oxo-behenoyl-CoA reductase (RXN-13299)
   3-oxobehenoyl-CoA + NADPH + H+ → (3R)-3-hydroxybehenoyl-CoA + NADP+  (cytosol)
   Genes: (E_crouaniorum_2c_M_contig6_15203_1) or (E_crouaniorum_2c_M_contig1_357_1)

7. (3R)-3-hydroxyacyl-CoA hydro-lyase (RXN-13303)
   (3R)-3-hydroxybehenoyl-CoA → trans-docos-2-enoyl-CoA + H2O  (cytosol)
   Genes: (E_crouaniorum_2c_M_contig4_11849_1) or (E_crouaniorum_2c_M_contig13_2476_1) or (E_crouaniorum_2c_M_contig2_5551_1)

8. trans-docosan-2-enoyl-CoA reductase (RXN-13307)
   trans-docos-2-enoyl-CoA + NADPH + H+ → docosanoyl-CoA + NADP+  (cytosol)
   Genes: (E_crouaniorum_2c_M_contig1_413_1) or (E_crouaniorum_2c_M_contig34_10300_1)

9. 3-oxo-lignoceronyl-CoA synthase (RXN-13297)
   malonyl-CoA + docosanoyl-CoA + H+ → 3-oxolignoceroyl-CoA + CO2 + CoA  (cytosol)
   Genes: (E_crouaniorum_2c_M_contig28_8356_1) or (E_crouaniorum_2c_M_contig19_4883_1) or (E_crouaniorum_2c_M_contig19_4795_1) or (E_crouaniorum_2c_M_contig20_5807_1) or (E_crouaniorum_2c_M_contig22_6431_1) or (E_crouaniorum_2c_M_contig51_14606_1) or (E_crouaniorum_2c_M_contig14_2680_1) or (E_crouaniorum_2c_M_contig51_14607_1)

10. 3-oxo-lignoceroyl-CoA reductase (RXN-13300)
   3-oxolignoceroyl-CoA + NADPH + H+ → (3R)-3-hydroxylignoceroyl-CoA + NADP+  (cytosol)
   Genes: (E_crouaniorum_2c_M_contig6_15203_1) or (E_crouaniorum_2c_M_contig1_357_1)

11. (3R)-3-hydroxyacyl-CoA hydro-lyase (RXN-13304)
   (3R)-3-hydroxylignoceroyl-CoA → H2O + trans-lignocer-2-enoyl-CoA  (cytosol)
   Genes: (E_crouaniorum_2c_M_contig4_11849_1) or (E_crouaniorum_2c_M_contig13_2476_1) or (E_crouaniorum_2c_M_contig2_5551_1)

12. trans-lignocero-2-enoyl-CoA reductase (RXN-13308)
   trans-lignocer-2-enoyl-CoA + NADPH + H+ → lignoceroyl-CoA + NADP+  (cytosol)
   Genes: (E_crouaniorum_2c_M_contig1_413_1) or (E_crouaniorum_2c_M_contig34_10300_1)

13. 3-oxo-cerotoyl-CoA synthase (RXN-13296)
   malonyl-CoA + lignoceroyl-CoA + H+ → 3-oxocerotoyl-CoA + CO2 + CoA  (cytosol)
   Genes: (E_crouaniorum_2c_M_contig20_5807_1) or (E_crouaniorum_2c_M_contig19_4795_1) or (E_crouaniorum_2c_M_contig22_6431_1) or (E_crouaniorum_2c_M_contig51_14606_1) or (E_crouaniorum_2c_M_contig19_4883_1) or (E_crouaniorum_2c_M_contig28_8356_1) or (E_crouaniorum_2c_M_contig14_2680_1) or (E_crouaniorum_2c_M_contig51_14607_1)

14. 3-oxo-cerotoyl-CoA reductase (RXN-13301)
   3-oxocerotoyl-CoA + NADPH + H+ → (3R)-3-hydroxycerotoyl-CoA + NADP+  (cytosol)
   Genes: (E_crouaniorum_2c_M_contig6_15203_1) or (E_crouaniorum_2c_M_contig1_357_1)

15. (3R)-3-hydroxyacyl-CoA hydro-lyase (RXN-13305)
   (3R)-3-hydroxycerotoyl-CoA → trans-cerot-2-enoyl-CoA + H2O  (cytosol)
   Genes: (E_crouaniorum_2c_M_contig4_11849_1) or (E_crouaniorum_2c_M_contig13_2476_1) or (E_crouaniorum_2c_M_contig2_5551_1)

16. trans-cerot-2-enoyl-CoA reductase (RXN-13309)
   trans-cerot-2-enoyl-CoA + NADPH + H+ → cerotoyl-CoA + NADP+  (cytosol)
   Genes: (E_crouaniorum_2c_M_contig1_413_1) or (E_crouaniorum_2c_M_contig34_10300_1)